# RNA processing > messenger ribonucleoparticle (mRNP) export > TREX/THO mRNP trafficking complex > regulatory mRNA export factor (SDE5)

Organism: Brassica oleracea
Source: MapMan bin assignment (PLAZA 5.0)

Genes assigned to this bin (4):
BolC1t04869H, BolC2t07431H, BolC3t13861H, BolC5t33864H

Identifier: 16.10.1.5
Parent bin: RNA processing > messenger ribonucleoparticle (mRNP) export > TREX/THO mRNP trafficking complex
